L-methionine biosynthesis via de novo pathway in Glutamicibacter soli

Class: Amino-acid biosynthesis. Proteins placed by automatic annotation (unreviewed entries).

Sub-pathway: L-homoserine from L-aspartate
Step 1 of 3: aspartate kinase (EC 2.7.2.4). Genes: C1H84_13155 (A0A365YBN2)
  L-aspartate + ATP = 4-phospho-L-aspartate + ADP [RHEA:23776]
Step 2 of 3: aspartate-semialdehyde dehydrogenase (EC 1.2.1.11). Genes: asd (C1H84_11245, A0A365YDP7)
  L-aspartate 4-semialdehyde + phosphate + NADP(+) = 4-phospho-L-aspartate + NADPH + H(+) [RHEA:24284]
Step 3 of 3: homoserine dehydrogenase (EC 1.1.1.3). Genes: C1H84_15765 (A0A365Y9R8)
  L-homoserine + NAD(+) = L-aspartate 4-semialdehyde + NADH + H(+) [RHEA:15757]
  L-homoserine + NADP(+) = L-aspartate 4-semialdehyde + NADPH + H(+) [RHEA:15761]

Sub-pathway: O-acetyl-L-homoserine from L-homoserine
Step 1 of 1: homoserine O-acetyltransferase (EC 2.3.1.31). Genes: metXA (C1H84_04790, A0A365YJN1)
  L-homoserine + acetyl-CoA = O-acetyl-L-homoserine + CoA [RHEA:13701]
